Glycerol degradation via glycerol kinase pathway in Desulfosalsimonas propionicica

Class: Polyol metabolism. Proteins placed by automatic annotation (unreviewed entries).

Sub-pathway: sn-glycerol 3-phosphate from glycerol
Step 1 of 1: glycerol kinase (EC 2.7.1.30). Genes: glpK (HNR65_001397, A0A7W0C8G8)
  glycerol + ATP = sn-glycerol 3-phosphate + ADP + H(+) [RHEA:21644]
